One subsystem of BIOMASS (hanpo-GEM), a genome-scale metabolic model of Ogataea polymorpha: 29 reactions and 24 genes.

1. 1-pyrroline-5-carboxylate dehydrogenase, EC 1.2.1.88
   1-pyrroline-5-carboxylate + 2 H2O + NAD <-> H+ + L-glutamate + NADH  (mitochondrion)
   Genes: Hanpo2_101511
   Note: Included by getModelFromHomology

2. aspartate transaminase, EC 2.6.1.1
   L-glutamate + oxaloacetate -> 2-oxoglutarate + L-aspartate  (mitochondrion)
   Genes: Hanpo2_15884 or Hanpo2_96725
   Note: Included by getModelFromHomology

3. L-alanine transaminase, EC 2.6.1.2
   2-oxoglutarate + L-alanine <-> L-glutamate + pyruvate  (mitochondrion)
   Genes: Hanpo2_13274
   Note: Included by getModelFromHomology

4. L-erythro-4-hydroxyglutamate:2-oxoglutarate aminotransferase, EC 2.6.1.1
   2-oxoglutarate + erythro-4-hydroxy-L-glutamic acid -> 4-hydroxy-2-oxoglutarate + L-glutamate  (mitochondrion)
   Genes: Hanpo2_15884 or Hanpo2_96725
   Note: Included by getModelFromHomology

5. adenylosuccinate lyase (AICAR), EC 4.3.2.2
   5'-phosphoribosyl-4-(N-succinocarboxamide)-5-aminoimidazole -> AICAR + fumarate  (cytoplasm)
   Genes: Hanpo2_16362
   Note: Included by getModelFromHomology

6. adenylosuccinate lyase, EC 4.3.2.2
   adenylo-succinate <-> AMP + fumarate  (cytoplasm)
   Genes: Hanpo2_16362
   Note: Included by getModelFromHomology

7. argininosuccinate lyase, EC 4.3.2.1
   (N(omega)-L-arginino)succinic acid <-> fumarate + L-arginine  (cytoplasm)
   Genes: Hanpo2_83337
   Note: Included by getModelFromHomology

8. adenylosuccinate synthase, EC 6.3.4.4
   GTP + IMP + L-aspartate -> adenylo-succinate + GDP + 2 H+ + phosphate  (cytoplasm)
   Genes: Hanpo2_15693
   Note: Included by getModelFromHomology

9. alanine glyoxylate aminotransferase, EC 2.6.1.44
   glyoxylate + L-alanine -> L-glycine + pyruvate  (cytoplasm)
   Genes: Hanpo2_99179
   Note: Included by getModelFromHomology

10. argininosuccinate synthase, EC 6.3.4.5
   ATP + L-aspartate + L-citrulline <-> (N(omega)-L-arginino)succinic acid + AMP + diphosphate + H+  (cytoplasm)
   Genes: Hanpo2_16610
   Note: Included by getModelFromHomology

11. L-1-pyrroline-3-hydroxy-5-carboxylate dehydrogenase, EC 1.2.1.88
   1-pyrroline-3-hydroxy-5-carboxylic acid + 2 H2O + NAD <-> erythro-4-hydroxy-L-glutamic acid + H+ + NADH  (mitochondrion)
   Genes: Hanpo2_101511
   Note: Included by getModelFromHomology

12. L-4-hydroxyglutamate semialdehyde dehydrogenase, EC 1.2.1.88
   H2O + L-4-hydroxyglutamic semialdehyde + NAD <-> erythro-4-hydroxy-L-glutamic acid + 2 H+ + NADH  (mitochondrion)
   Genes: Hanpo2_101511
   Note: Included by getModelFromHomology

13. 4-aminobutyrate transaminase, EC 2.6.1.19
   2-oxoglutarate + gamma-aminobutyrate -> L-glutamate + succinic semialdehyde  (cytoplasm)
   Genes: Hanpo2_92900
   Note: Included by getModelFromHomology

14. aspartate transaminase, EC 2.6.1.1
   2-oxoglutarate + L-aspartate <-> L-glutamate + oxaloacetate  (cytoplasm)
   Genes: Hanpo2_15884 or Hanpo2_96725
   Note: Included by getModelFromHomology

15. glutamate decarboxylase, EC 4.1.1.15
   H+ + L-glutamate -> CO2 + gamma-aminobutyrate  (cytoplasm)
   Genes: Hanpo2_16095
   Note: Included by getModelFromHomology

16. glutamate dehydrogenase (NAD), EC 1.4.1.2
   H2O + L-glutamate + NAD -> 2-oxoglutarate + ammonium + H+ + NADH  (cytoplasm)
   Genes: Hanpo2_82333
   Note: Included by getModelFromHomology

17. glutamate dehydrogenase (NADP), EC 1.4.1.4
   2-oxoglutarate + ammonium + H+ + NADPH -> H2O + L-glutamate + NADP(+)  (cytoplasm)
   Genes: Hanpo2_92383 or Hanpo2_92383
   Note: Included by getModelFromHomology

18. glutamine synthetase, EC 6.3.1.2
   ammonium + ATP + L-glutamate -> ADP + H+ + L-glutamine + phosphate  (cytoplasm)
   Genes: Hanpo2_15336
   Note: Included by getModelFromHomology

19. asparagine synthase (glutamine-hydrolysing), EC 6.3.5.4
   ATP + H2O + L-aspartate + L-glutamine -> AMP + diphosphate + H+ + L-asparagine + L-glutamate  (cytoplasm)
   Genes: Hanpo2_96855 or Hanpo2_96855
   Note: Included by getModelFromHomology

20. carbamoyl-phosphate synthase (glutamine-hydrolysing), EC 2.1.3.2, 6.3.5.5
   2 ATP + bicarbonate + H2O + L-glutamine -> 2 ADP + carbamoyl phosphate + 2 H+ + L-glutamate + phosphate  (cytoplasm)
   Genes: Hanpo2_102168 or Hanpo2_15212 or (Hanpo2_96081 and Hanpo2_15212) or (Hanpo2_96081 and Hanpo2_102168) or Hanpo2_96081
   Note: Included by getModelFromHomology

21. aspartate carbamoyltransferase, EC 2.1.3.2, 6.3.5.5
   carbamoyl phosphate + L-aspartate -> H+ + N-carbamoyl-L-aspartate + phosphate  (cytoplasm)
   Genes: Hanpo2_102168 or Hanpo2_15212 or Hanpo2_96081
   Note: Included by getModelFromHomology

22. glutamate synthase (NADH2), EC 1.4.1.14
   2-oxoglutarate + H+ + L-glutamine + NADH -> 2 L-glutamate + NAD  (cytoplasm)
   Genes: Hanpo2_16907
   Note: Included by getModelFromHomology

23. glutamine-fructose-6-phosphate transaminase, EC 2.6.1.16
   D-fructose 6-phosphate + L-glutamine -> alpha-D-glucosamine 6-phosphate + L-glutamate  (cytoplasm)
   Genes: Hanpo2_84591 or Hanpo2_84591
   Note: Included by getModelFromHomology

24. phosphoribosylpyrophosphate amidotransferase, EC 2.4.2.14
   H2O + L-glutamine + PRPP -> 5-phosphoribosylamine + diphosphate + L-glutamate  (cytoplasm)
   Genes: Hanpo2_15618
   Note: Included by getModelFromHomology

25. succinate-semialdehyde dehydrogenase (NADP), EC 1.2.1.16
   H2O + NADP(+) + succinic semialdehyde -> 2 H+ + NADPH + succinate  (cytoplasm)
   Genes: Hanpo2_16609 or Hanpo2_16656 or Hanpo2_16764
   Note: Included by getModelFromHomology

26. L-erythro-4-hydroxyglutamate:2-oxoglutarate aminotransferase, EC 2.6.1.1
   2-oxoglutarate + erythro-4-hydroxy-L-glutamic acid -> 4-hydroxy-2-oxoglutarate + L-glutamate  (cytoplasm)
   Genes: Hanpo2_15884 or Hanpo2_96725
   Note: Included by getModelFromHomology

27. aspartate transaminase, EC 2.6.1.1
   2-oxoglutarate + L-aspartate <-> L-glutamate + oxaloacetate  (peroxisome)
   Genes: Hanpo2_15884 or Hanpo2_96725
   Note: Included by getModelFromHomology

28. tyrosine transaminase, EC 2.6.1.1
   3-(4-hydroxyphenyl)pyruvate + L-glutamate -> 2-oxoglutarate + L-tyrosine  (peroxisome)
   Genes: Hanpo2_15884 or Hanpo2_96725
   Note: Included by getModelFromHomology

29. L-erythro-4-hydroxyglutamate:2-oxoglutarate aminotransferase, EC 2.6.1.1
   2-oxoglutarate + erythro-4-hydroxy-L-glutamic acid -> 4-hydroxy-2-oxoglutarate + L-glutamate  (peroxisome)
   Genes: Hanpo2_15884 or Hanpo2_96725
   Note: Included by getModelFromHomology

Genes: Hanpo2_101511, Hanpo2_92900, Hanpo2_16362, Hanpo2_15693, Hanpo2_99179, Hanpo2_83337, Hanpo2_16610, Hanpo2_96855, Hanpo2_102168, Hanpo2_15212, Hanpo2_96081, Hanpo2_15884, Hanpo2_96725, Hanpo2_16095, Hanpo2_82333, Hanpo2_92383, Hanpo2_16907, Hanpo2_15336, Hanpo2_84591, Hanpo2_13274, Hanpo2_15618, Hanpo2_16609, Hanpo2_16656, Hanpo2_16764

Subsystem: Alanine, aspartate and glutamate metabolism